# Cell wall organisation > hemicellulose > xylan > modification and degradation > endo-beta-1,4-xylanase

Organism: Spirodela polyrhiza
Source: MapMan bin assignment (MapMan store resource 545)

Genes assigned to this bin (2):
- spipo9g0023700
- spipo2g0108700

Identifier: 21.2.2.2.4
Parent bin: Cell wall organisation > hemicellulose > xylan > modification and degradation
